DUMP biosynthesis in Beggiatoa leptomitoformis

Class: Pyrimidine metabolism. Proteins placed by automatic annotation (unreviewed entries).

Sub-pathway: dUMP from dCTP (dUTP route)
Step 1 of 2: dCTP deaminase (EC 3.5.4.13). Genes: dcd (BLE401_09240, A0A2N9YEI8)
  dCTP + H2O + H(+) = dUTP + NH4(+) [RHEA:22680]
Step 2 of 2: dUTP diphosphatase (EC 3.6.1.23). Genes: dut (BLE401_16815, A0A2N9YJ15)
  dUTP + H2O = dUMP + diphosphate + H(+) [RHEA:10248]
